Glycolysis / Gluconeogenesis in Deinococcus puniceus DY1
Subsystem of EMBL GEMs Deinococcus puniceus DY1, a genome-scale metabolic model of Deinococcus puniceus DY1. It holds 21 reactions and 27 genes.
The model file names no subsystems; reactions are grouped by the subsystem or pathway that their identifiers have in BiGG, VMH, KEGG or MetaCyc, so a group may be only a fragment of its pathway.

reaction | equation | compartment | EC | gene rule | PMID
ENO: Enolase | D-Glycerate 2-phosphate <-> H2O + Phosphoenolpyruvate | cytosol | 4.2.1.11 | WP_064013529.1 | -
PYK: Pyruvate kinase | ADP + H+ + Phosphoenolpyruvate -> ATP + Pyruvate | cytosol | 2.7.1.40 | WP_064013530.1 | -
LDH_L: L-lactate dehydrogenase | L-Lactate + NAD+ <-> H+ + NADH + Pyruvate | cytosol | 1.1.1.27 | WP_064014011.1 | -
PDH: Pyruvate dehydrogenase | CoA + NAD+ + Pyruvate -> Acetyl-CoA + CO2 + NADH | cytosol | 2.3.1.12 | WP_064015224.1 and WP_064015225.1 and WP_064015663.1 | -
G6PI3: Glucose 6 phosphate isomerase | Beta D glucose 6 phosphate <-> D-Fructose 6-phosphate | cytosol | 5.3.1.9 | - | -
PFK: Phosphofructokinase | ATP + D-Fructose 6-phosphate -> ADP + D-Fructose 1,6-bisphosphate + H+ | cytosol | 2.7.1.11 | WP_064014593.1 | -
FBA: Fructose-bisphosphate aldolase | D-Fructose 1,6-bisphosphate <-> Dihydroxyacetone phosphate + Glyceraldehyde 3-phosphate | cytosol | 4.1.2.13 | WP_064013750.1 | -
TPI: Triose-phosphate isomerase | Dihydroxyacetone phosphate <-> Glyceraldehyde 3-phosphate | cytosol | 5.3.1.1 | WP_064014640.1 or WP_064014642.1 | -
GAPD: Glyceraldehyde-3-phosphate dehydrogenase | Glyceraldehyde 3-phosphate + NAD+ + Phosphate <-> 3-Phospho-D-glyceroyl phosphate + H+ + NADH | cytosol | 1.2.1.59 | WP_064014643.1 | -
PGK: Phosphoglycerate kinase | 3-Phospho-D-glycerate + ATP <-> 3-Phospho-D-glyceroyl phosphate + ADP | cytosol | 2.7.2.3 | WP_064014642.1 | -
FBP: Fructose-bisphosphatase | D-Fructose 1,6-bisphosphate + H2O -> D-Fructose 6-phosphate + Phosphate | cytosol | 3.1.3.11 | WP_064015434.1 | -
PGI: Glucose-6-phosphate isomerase | D-Glucose 6-phosphate <-> D-Fructose 6-phosphate | cytosol | 5.3.1.9 | WP_064014757.1 | -
GCCc: Glycine-cleavage complex | NAD+ + Dihydrolipolprotein -> H+ + NADH + Lipoylprotein | cytosol | 1.8.1.4 | WP_064013951.1 or WP_064015757.1 | -
HEX1: Hexokinase (D-glucose:ATP) | ATP + D-Glucose -> ADP + D-Glucose 6-phosphate + H+ | cytosol | 2.7.1.2 | WP_064013702.1 or WP_064014427.1 | -
PEPCK_re: PEPCK re | GTP + Oxaloacetate -> CO2 + GDP + Phosphoenolpyruvate | cytosol | 4.1.1.32 | WP_064014199.1 | -
PGM: Phosphoglycerate mutase | D-Glycerate 2-phosphate <-> 3-Phospho-D-glycerate | cytosol | 5.4.2.12 | WP_064013582.1 or WP_064015514.1 | -
GLBRAN2: 1,4-alpha-glucan branching enzyme (glycogen -> bglycogen) | Glycogen -> Branching glycogen | cytosol | 2.4.1.18 | WP_064014034.1 | -
GLDBRAN2: Glycogen debranching enzyme (bglycogen -> glycogen) | Branching glycogen -> Glycogen | cytosol | 2.4.1.18 | WP_064015995.1 | -
GLCP: Glycogen phosphorylase | Glycogen + Phosphate -> D-Glucose 1-phosphate | cytosol | - | WP_064014034.1 or WP_064014515.1 or WP_082869737.1 | -
GLGC: Glucose-1-phosphate adenylyltransferase | ATP + D-Glucose 1-phosphate + H+ -> ADPglucose + Diphosphate | cytosol | 2.7.7.27 | WP_064015890.1 | -
GLCS1: Glycogen synthase (ADPGlc) | ADPglucose -> ADP + Glycogen + H+ | cytosol | 2.4.1.21 | WP_064014644.1 or WP_064015595.1 | -

Genes: WP_064013529.1, WP_064013750.1, WP_064015434.1, WP_064014643.1, WP_064013951.1, WP_064015757.1, WP_064014034.1, WP_064014515.1, WP_082869737.1, WP_064014644.1, WP_064015595.1, WP_064015995.1, WP_064015890.1, WP_064013702.1, WP_064014427.1, WP_064014011.1, WP_064015224.1, WP_064015225.1, WP_064015663.1, WP_064014199.1, WP_064014593.1, WP_064014757.1, WP_064014642.1, WP_064013582.1, WP_064015514.1, WP_064013530.1, WP_064014640.1